MapMan bin: Multi-process regulation > Programmed Cell Death (PCD) system > PCD regulatory protein (NSL1)
Species: Setaria italica
Database: MapMan bin assignment (PLAZA 5.0)
Identifier: 27.2.12
Parent bin: Multi-process regulation > Programmed Cell Death (PCD) system

Genes assigned to this bin (1):
- Seita.3G150700
